Lj5g3v0816340 targets
Lotus japonicus, PlantRegMap

Method: promoter scan with the factor's binding motif, no further support

Genes with the motif in their promoter (570):
Lj0g3v0271169, Lj0g3v0039339, Lj0g3v0113019, Lj0g3v0099179, Lj2g3v1647710, Lj2g3v1659300, Lj1g3v1788090, Lj0g3v0057009, Lj3g3v3240000, Lj4g3v2628810, Lj0g3v0288759, Lj0g3v0239859, Lj0g3v0187379, Lj2g3v3188410, Lj2g3v1828420, Lj2g3v0636200, Lj1g3v2807980, Lj6g3v0227280, Lj5g3v0840940.2, Lj1g3v0052490, Lj1g3v4316400, Lj2g3v1002650, Lj0g3v0088479, Lj1g3v4730400, Lj1g3v2611620,
Lj4g3v1389320, Lj0g3v0274379, Lj0g3v0219469, Lj6g3v1382320, Lj0g3v0024049, Lj1g3v2883940, Lj3g3v1993770, Lj3g3v1666000, Lj1g3v2312940, Lj3g3v0755040, Lj4g3v1287330, Lj1g3v4578710, Lj5g3v1015490, Lj3g3v0349320, Lj0g3v0235049, Lj4g3v1876880, Lj1g3v3441290, Lj1g3v4404350, Lj0g3v0035499, Lj4g3v0450390, Lj3g3v1776520, Lj1g3v4693230, Lj6g3v2043170, Lj3g3v0755730, Lj4g3v2371690,
Lj5g3v0615720, Lj0g3v0038909, Lj5g3v2288860, Lj0g3v0276999, Lj0g3v0179999, Lj5g3v0840940, Lj2g3v2843570, Lj4g3v0768440, Lj0g3v0223929, Lj0g3v0018069, Lj4g3v1327800, Lj2g3v1849260, Lj3g3v1788970, Lj1g3v0037760, Lj0g3v0083109, Lj2g3v0000040, Lj0g3v0090169, Lj4g3v2775590, Lj0g3v0284269, Lj2g3v3007420, Lj3g3v1619530, Lj4g3v0924520, Lj2g3v0227140, Lj2g3v1659290, Lj4g3v2963560,
Lj0g3v0064189, Lj0g3v0205179, Lj3g3v1527790, Lj3g3v3617720, Lj5g3v0868240, Lj4g3v0768480, Lj5g3v1131910, Lj1g3v3892370, Lj0g3v0152369, Lj3g3v0755100, Lj6g3v0778660, Lj3g3v2848860, Lj0g3v0175659, Lj0g3v0175459, Lj0g3v0033529, Lj1g3v0037770, Lj0g3v0246389, Lj2g3v3007440, Lj3g3v0950050, Lj0g3v0156599, Lj5g3v1004130, Lj0g3v0211889, Lj3g3v0460970, Lj1g3v0052510, Lj1g3v3023740,
Lj1g3v2536190, Lj3g3v3363480, Lj0g3v0005849, Lj6g3v1918210, Lj5g3v0657220, Lj0g3v0010219, Lj1g3v1090950, Lj0g3v0088929, Lj2g3v1106440, Lj5g3v0085120, Lj1g3v4515780, Lj4g3v1286120, Lj4g3v0633270, Lj3g3v2809750, Lj2g3v1002660, Lj5g3v1015510, Lj0g3v0050059, Lj0g3v0234089, Lj6g3v0927200, Lj2g3v0636620, Lj0g3v0049119, Lj2g3v2843560, Lj1g3v0526490, Lj4g3v0473200, Lj4g3v0631110,
Lj0g3v0063239, Lj0g3v0236979, Lj1g3v4955340, Lj1g3v0785860, Lj1g3v3404260, Lj3g3v2948610, Lj1g3v1560190, Lj0g3v0142079, Lj5g3v1497940, Lj1g3v1819880, Lj4g3v0336710, Lj0g3v0250559, Lj3g3v2693420, Lj0g3v0124989, Lj4g3v0336590, Lj0g3v0035619, Lj1g3v3116350, Lj1g3v3948100, Lj4g3v0462690, Lj2g3v0632190, Lj1g3v2096110, Lj4g3v0879020, Lj2g3v0694550, Lj5g3v0670410, Lj0g3v0175189,
Lj6g3v0859130, Lj3g3v0428580, Lj6g3v2043210, Lj0g3v0000269, Lj0g3v0003499, Lj0g3v0036889, Lj3g3v0461710, Lj5g3v2258540, Lj0g3v0124799, Lj0g3v0168189, Lj6g3v1077980, Lj6g3v0466680, Lj1g3v2157640, Lj2g3v3007410, Lj4g3v0684060, Lj1g3v4931430, Lj2g3v0632200, Lj5g3v0510980, Lj0g3v0065199, Lj0g3v0150229, Lj5g3v0616390, Lj0g3v0039779, Lj0g3v0184059, Lj3g3v1527780, Lj5g3v1776180,
Lj4g3v2267460, Lj6g3v1214010, Lj0g3v0241739, Lj4g3v0153770, Lj2g3v1279990, Lj5g3v0471480, Lj3g3v0669070, Lj1g3v0411400, Lj2g3v2843580, Lj0g3v0197069, Lj5g3v0659640, Lj5g3v0626700, Lj0g3v0014269, Lj0g3v0003059, Lj4g3v0450790, Lj1g3v0984170, Lj0g3v0125149, Lj0g3v0104729, Lj1g3v4069380, Lj2g3v0571330, Lj2g3v2856060, Lj0g3v0062399, Lj1g3v1079430, Lj0g3v0007139, Lj0g3v0151749,
Lj3g3v2809740, Lj0g3v0046339, Lj0g3v0124859, Lj5g3v1602320, Lj5g3v0878390, Lj3g3v0394870, Lj1g3v3904270, Lj3g3v1182430, Lj3g3v3375780, Lj0g3v0127949, Lj2g3v0146650, Lj3g3v0563880, Lj0g3v0011489, Lj6g3v2243430, Lj2g3v1069360, Lj6g3v2006970, Lj5g3v0841260, Lj4g3v2604020, Lj0g3v0246209, Lj0g3v0287649, Lj5g3v2263880, Lj0g3v0221979, Lj1g3v0984140, Lj1g3v0268770, Lj0g3v0152359,
Lj0g3v0187859, Lj0g3v0228639, Lj0g3v0231989, Lj6g3v0045640, Lj1g3v2096030, Lj0g3v0144879, Lj3g3v1642030, Lj4g3v2801610, Lj0g3v0148619, Lj4g3v0877830, Lj1g3v4865410, Lj0g3v0083119, Lj4g3v0189890, Lj6g3v1966870, Lj3g3v0719870, Lj4g3v2578190, Lj2g3v0777050, Lj2g3v1467800, Lj5g3v0433760, Lj3g3v2577190, Lj4g3v0450190, Lj5g3v1062570, Lj5g3v0615760, Lj4g3v2728250, Lj0g3v0141059,
Lj4g3v1894510, Lj5g3v0122080, Lj2g3v0604210, Lj0g3v0075829, Lj4g3v1720810, Lj0g3v0097699, Lj0g3v0242369, Lj4g3v1388470, Lj0g3v0207439, Lj0g3v0287379, Lj0g3v0011449, Lj0g3v0174599, Lj4g3v1235940, Lj3g3v1770700, Lj0g3v0151759, Lj1g3v3384630, Lj0g3v0242379, Lj4g3v0510320, Lj6g3v1931490, Lj0g3v0056549, Lj0g3v0048979, Lj3g3v2210330, Lj0g3v0253809, Lj0g3v0249589, Lj0g3v0038929,
Lj0g3v0035489, Lj3g3v0028560, Lj3g3v2210380, Lj0g3v0121929, Lj0g3v0266229, Lj1g3v0052630, Lj2g3v0561200, Lj5g3v0085150, Lj3g3v0797520, Lj1g3v4551240, Lj4g3v2728260, Lj6g3v1088870, Lj5g3v0975290, Lj4g3v0631180, Lj0g3v0230829, Lj1g3v4515920, Lj1g3v2157650, Lj2g3v2002700, Lj2g3v1034620, Lj2g3v0276780, Lj0g3v0064399, Lj0g3v0177069, Lj6g3v1065750, Lj0g3v0271419, Lj4g3v1880730,
Lj0g3v0118819, Lj6g3v1259720, Lj3g3v1906590, Lj6g3v1049040, Lj1g3v2811600, Lj1g3v1527480, Lj1g3v3891880, Lj3g3v2693340, Lj2g3v0436630, Lj5g3v0433700, Lj6g3v1078450, Lj0g3v0161979, Lj0g3v0006149, Lj5g3v0681050, Lj0g3v0039269, Lj2g3v0743120, Lj0g3v0145809, Lj2g3v1080760, Lj2g3v1014210, Lj0g3v0175719, Lj1g3v4083190, Lj5g3v2221350, Lj1g3v0416280, Lj1g3v0448960, Lj2g3v2002950,
Lj1g3v3834050, Lj1g3v1207820, Lj0g3v0064299, Lj5g3v1145180, Lj3g3v0948950, Lj0g3v0218229, Lj1g3v3902660, Lj5g3v0155470, Lj1g3v4763960, Lj1g3v3462890, Lj2g3v1389450, Lj0g3v0270769, Lj0g3v0040519, Lj0g3v0023849, Lj4g3v2643140, Lj3g3v2576540, Lj0g3v0207399, Lj1g3v2994510, Lj4g3v0684050, Lj3g3v3242090, Lj0g3v0002989, Lj0g3v0169229, Lj2g3v3132450, Lj4g3v1333360, Lj3g3v0549680,
Lj0g3v0193809, Lj0g3v0235119, Lj1g3v2035300, Lj2g3v0358630, Lj0g3v0098849, Lj0g3v0016559, Lj4g3v0620510, Lj2g3v0205740, Lj0g3v0097689, Lj3g3v0428600, Lj0g3v0207609, Lj3g3v1541330, Lj5g3v1145170, Lj3g3v2691760, Lj0g3v0218679, Lj0g3v0199229, Lj3g3v1407300, Lj0g3v0088269, Lj0g3v0175179, Lj0g3v0253079, Lj0g3v0215589, Lj5g3v1774570, Lj0g3v0125169, Lj2g3v0878750, Lj0g3v0076419,
Lj0g3v0097709, Lj4g3v1971960, Lj0g3v0181879, Lj3g3v0950030, Lj0g3v0239489, Lj1g3v2994520, Lj0g3v0271859, Lj0g3v0039819, Lj5g3v1886260, Lj5g3v1602290, Lj1g3v4080700, Lj1g3v2035320, Lj3g3v0950470, Lj5g3v1602310, Lj3g3v0964310, Lj3g3v1340280, Lj1g3v1638690, Lj2g3v1142930, Lj0g3v0075659, Lj1g3v3220260, Lj4g3v0756970, Lj5g3v0962790, Lj0g3v0100869, Lj0g3v0088489, Lj0g3v0269709,
Lj6g3v0108680, Lj0g3v0067679, Lj4g3v0631090, Lj4g3v2179140, Lj1g3v5020810, Lj0g3v0019339, Lj3g3v0755430, Lj0g3v0061479, Lj6g3v1880040, Lj4g3v2400870, Lj5g3v1017000, Lj0g3v0041499, Lj6g3v0216980, Lj3g3v3752230, Lj0g3v0024149, Lj2g3v0045120, Lj0g3v0203579, Lj2g3v2338400, Lj0g3v0173639, Lj3g3v1957990, Lj0g3v0230419, Lj1g3v2534890, Lj2g3v2001630, Lj0g3v0124849, Lj0g3v0124809,
Lj0g3v0145939, Lj0g3v0207639, Lj3g3v0028570, Lj3g3v3189730, Lj0g3v0188489, Lj1g3v4864300, Lj2g3v0636890, Lj5g3v1145150, Lj0g3v0010069, Lj2g3v0533640, Lj0g3v0088739, Lj1g3v1265860, Lj4g3v0948870, Lj0g3v0216829, Lj6g3v0927190, Lj0g3v0039769, Lj0g3v0285309, Lj0g3v0211199, Lj4g3v3014880, Lj4g3v2401030, Lj0g3v0024409, Lj4g3v0496470, Lj3g3v2693320, Lj2g3v1560860, Lj4g3v0094940,
Lj2g3v2661790, Lj2g3v0533490, Lj4g3v1329730, Lj1g3v0984130, Lj2g3v1828410, Lj0g3v0018059, Lj1g3v4657810, Lj0g3v0141089, Lj5g3v0868230, Lj4g3v1684380, Lj3g3v2532260, Lj5g3v2288870, Lj1g3v0786040, Lj1g3v0415050, Lj3g3v1407490, Lj5g3v1206690, Lj3g3v3736640, Lj0g3v0037019, Lj1g3v0246860, Lj0g3v0048909, Lj0g3v0161039, Lj2g3v2135950, Lj4g3v0153760, Lj0g3v0134359, Lj0g3v0132069,
Lj4g3v0575500, Lj0g3v0134349, Lj3g3v3553970, Lj0g3v0175889, Lj1g3v1289210, Lj0g3v0126109, Lj0g3v0257059, Lj0g3v0216609, Lj2g3v0878740, Lj5g3v0508350, Lj5g3v0108420, Lj0g3v0081399, Lj1g3v1686770, Lj3g3v1776510, Lj4g3v2176080, Lj4g3v2754430, Lj2g3v0777230, Lj3g3v2319440, Lj0g3v0216999, Lj1g3v4864280, Lj1g3v1513750, Lj6g3v2043160, Lj1g3v2975890, Lj4g3v0486250, Lj3g3v0820920,
Lj0g3v0191779, Lj4g3v0633330, Lj1g3v0605170, Lj1g3v0264340, Lj2g3v2173030, Lj3g3v0718690, Lj3g3v1528040, Lj1g3v1079400, Lj0g3v0003049, Lj0g3v0112409, Lj0g3v0143199, Lj1g3v0052640, Lj0g3v0194039, Lj6g3v2081350, Lj5g3v1015500, Lj3g3v0489450, Lj1g3v0180950, Lj0g3v0113489, Lj1g3v0592070, Lj0g3v0288769, Lj5g3v0875870, Lj6g3v2218320, Lj5g3v2265250, Lj0g3v0226299, Lj5g3v1167370,
Lj1g3v4081920, Lj1g3v3458480, Lj0g3v0272919, Lj4g3v0768430, Lj3g3v2887150, Lj0g3v0078479, Lj4g3v0833060, Lj3g3v2318070, Lj0g3v0035829, Lj0g3v0266219, Lj1g3v1079410, Lj3g3v1527640, Lj0g3v0231379, Lj5g3v0878430, Lj3g3v1113620, Lj1g3v0307940, Lj0g3v0219819, Lj0g3v0056589, Lj5g3v0900700, Lj1g3v0764310, Lj3g3v1075110, Lj3g3v1778780, Lj1g3v3023560, Lj5g3v0962740, Lj0g3v0006479,
Lj0g3v0109499, Lj3g3v0826160, Lj0g3v0217999, Lj1g3v4730340, Lj6g3v0585500, Lj0g3v0093389, Lj0g3v0017829, Lj0g3v0242349, Lj2g3v0571320, Lj1g3v2064390, Lj0g3v0217919, Lj1g3v4864310, Lj4g3v0451010, Lj1g3v4693250, Lj0g3v0250379, Lj3g3v0755250, Lj0g3v0112779, Lj3g3v1239950, Lj5g3v0817480, Lj0g3v0170809
